Organism: Populus trichocarpa
Source: MapMan bin assignment (PLAZA 5.0)

Genes assigned to this bin (1):
- LOC7464839 (N-terminal acetyltransferase B complex catalytic subunit NAA20)

MapMan bin: Protein modification > acetylation > NatB N-terminal acetylase complex > catalytic component NAA20
Identifier: 18.2.2.1
Parent bin: Protein modification > acetylation > NatB N-terminal acetylase complex
